Valine, leucine and isoleucine biosynthesis - Oerskovia sp. KBS0722
KEGG pathway oek00290
Organism: Oerskovia sp. KBS0722 (Prokaryotes > Bacteria > Actinomycetota > Oerskovia)
Genes are placed on KEGG's reference pathway by orthology. The organism may not use every step.
Class: Metabolism > Amino acid metabolism

Valine/isoleucine biosynthesis, pyruvate => valine / 2-oxobutanoate => isoleucine (module M00019, complete in this genome)
1. Pyruvate => (S)-2-Acetolactate. (S)-2-Acetolactate + CO2 <=> 2 Pyruvate (R00226, EC 2.2.1.6). Catalysed by acetolactate synthase I/II/III large subunit: FFI11_017115; acetolactate synthase I/III small subunit: ilvN (FFI11_017110).
2. (S)-2-Acetolactate <=> 3-Hydroxy-3-methyl-2-oxobutanoic acid (R05071, EC 1.1.1.86). Catalysed by ketol-acid reductoisomerase: ilvC (FFI11_017105).
3. 3-Hydroxy-3-methyl-2-oxobutanoic acid <=> (R)-2,3-Dihydroxy-3-methylbutanoate. (R)-2,3-Dihydroxy-3-methylbutanoate + NADP+ <=> 3-Hydroxy-3-methyl-2-oxobutanoic acid + NADPH + H+ (R04440, EC 1.1.1.86). Catalysed by ketol-acid reductoisomerase: ilvC.
Alternative to steps 2-3: (S)-2-Acetolactate => (R)-2,3-Dihydroxy-3-methylbutanoate. (R)-2,3-Dihydroxy-3-methylbutanoate + NADP+ <=> (S)-2-Acetolactate + NADPH + H+ (R04439, EC 1.1.1.86). Catalysed by ketol-acid reductoisomerase: ilvC.
4. (R)-2,3-Dihydroxy-3-methylbutanoate => 3-Methyl-2-oxobutanoic acid. (R)-2,3-Dihydroxy-3-methylbutanoate <=> 3-Methyl-2-oxobutanoic acid + H2O (R04441, EC 4.2.1.9). Catalysed by dihydroxy-acid dehydratase: ilvD (FFI11_017140), ilvD (FFI11_017150).
5. 3-Methyl-2-oxobutanoic acid => L-Valine. L-Valine + 2-Oxoglutarate <=> 3-Methyl-2-oxobutanoic acid + L-Glutamate (R01214, EC 2.6.1.42). Catalysed by branched-chain amino acid aminotransferase: FFI11_014235, FFI11_017085.
6. New starting compound: 2-Oxobutanoate => (S)-2-Aceto-2-hydroxybutanoate. Pyruvate + 2-Oxobutanoate <=> (S)-2-Aceto-2-hydroxybutanoate + CO2 (R08648, EC 2.2.1.6). Catalysed by acetolactate synthase I/II/III large subunit: FFI11_017115; acetolactate synthase I/III small subunit: ilvN.
7. (S)-2-Aceto-2-hydroxybutanoate <=> (R)-3-Hydroxy-3-methyl-2-oxopentanoate (R05069, EC 1.1.1.86). Catalysed by ketol-acid reductoisomerase: ilvC.
8. (R)-3-Hydroxy-3-methyl-2-oxopentanoate <=> (R)-2,3-Dihydroxy-3-methylpentanoate. (R)-2,3-Dihydroxy-3-methylpentanoate + NADP+ <=> (R)-3-Hydroxy-3-methyl-2-oxopentanoate + NADPH + H+ (R05068, EC 1.1.1.86). Catalysed by ketol-acid reductoisomerase: ilvC.
9. (R)-2,3-Dihydroxy-3-methylpentanoate => (S)-3-Methyl-2-oxopentanoic acid. (R)-2,3-Dihydroxy-3-methylpentanoate <=> (S)-3-Methyl-2-oxopentanoic acid + H2O (R05070, EC 4.2.1.9). Catalysed by dihydroxy-acid dehydratase: ilvD.
10. (S)-3-Methyl-2-oxopentanoic acid => L-Isoleucine. L-Isoleucine + 2-Oxoglutarate <=> (S)-3-Methyl-2-oxopentanoic acid + L-Glutamate (R02199, EC 2.6.1.42). Catalysed by branched-chain amino acid aminotransferase: FFI11_014235, FFI11_017085.

Leucine biosynthesis, 2-oxoisovalerate => 2-oxoisocaproate (module M00432, complete in this genome)
1. 3-Methyl-2-oxobutanoic acid + Acetyl-CoA => alpha-Isopropylmalate. alpha-Isopropylmalate + CoA <=> Acetyl-CoA + 3-Methyl-2-oxobutanoic acid + H2O (R01213, EC 2.3.3.13). Catalysed by 2-isopropylmalate synthase: FFI11_011950, leuA (FFI11_015605), FFI11_017075.
2. alpha-Isopropylmalate <=> (2R,3S)-3-Isopropylmalate. alpha-Isopropylmalate <=> 2-Isopropylmaleate + H2O (R03968, EC 4.2.1.33). Catalysed by 3-isopropylmalate/(R)-2-methylmalate dehydratase large subunit: leuC (FFI11_010005); 3-isopropylmalate/(R)-2-methylmalate dehydratase small subunit: leuD (FFI11_010010). Then: (2R,3S)-3-Isopropylmalate <=> 2-Isopropylmaleate + H2O (R04001, EC 4.2.1.33). Catalysed by 3-isopropylmalate/(R)-2-methylmalate dehydratase large subunit: leuC; 3-isopropylmalate/(R)-2-methylmalate dehydratase small subunit: leuD.
3. (2R,3S)-3-Isopropylmalate => 4-Methyl-2-oxopentanoate. (2R,3S)-3-Isopropylmalate + NAD+ <=> (2S)-2-Isopropyl-3-oxosuccinate + NADH + H+ (R04426, EC 1.1.1.85). Catalysed by 3-isopropylmalate dehydrogenase: FFI11_017090. Then: 4-Methyl-2-oxopentanoate + CO2 <=> (2S)-2-Isopropyl-3-oxosuccinate (R01652). Non-enzymatic.

Isoleucine biosynthesis, pyruvate => 2-oxobutanoate (module M00535, partly present)
1. Pyruvate => (R)-2-Methylmalate. Reaction R07399. No gene is listed for this step.
2. (R)-2-Methylmalate => 2-Methylmaleate. (R)-2-Methylmalate <=> 2-Methylmaleate + H2O (R03896, EC 4.2.1.35). Catalysed by 3-isopropylmalate/(R)-2-methylmalate dehydratase large subunit: leuC; 3-isopropylmalate/(R)-2-methylmalate dehydratase small subunit: leuD.
3. 2-Methylmaleate => D-erythro-3-Methylmalate. 2-Methylmaleate + H2O <=> D-erythro-3-Methylmalate (R03898, EC 4.2.1.35). Catalysed by 3-isopropylmalate/(R)-2-methylmalate dehydratase large subunit: leuC; 3-isopropylmalate/(R)-2-methylmalate dehydratase small subunit: leuD.
4. D-erythro-3-Methylmalate => 2-Oxobutanoate. 2-Oxobutanoate + CO2 + NADH + H+ <=> D-erythro-3-Methylmalate + NAD+ (R00994, EC 1.1.1.85). Catalysed by 3-isopropylmalate dehydrogenase: FFI11_017090.

Further reactions
L-Threonine => 2-Oxobutanoate. L-Threonine <=> 2-Oxobutanoate + Ammonia (R00996, EC 4.3.1.19). Catalysed by threonine dehydratase: FFI11_007390, FFI11_018470.
L-Leucine <=> 4-Methyl-2-oxopentanoate. L-Leucine + 2-Oxoglutarate <=> 4-Methyl-2-oxopentanoate + L-Glutamate (R01090, EC 2.6.1.42). Catalysed by branched-chain amino acid aminotransferase: FFI11_014235, FFI11_017085.

Modules complete in this genome
Valine/isoleucine biosynthesis, pyruvate => valine / 2-oxobutanoate => isoleucine (M00019)
Isoleucine biosynthesis, threonine => 2-oxobutanoate => isoleucine (M00570)
Leucine biosynthesis, 2-oxoisovalerate => 2-oxoisocaproate (M00432)
